Organism: Isoalcanivorax pacificus W11-5. Proteins placed by automatic annotation (unreviewed entries).

Sub-pathway: (S)-malate from isocitrate
Step 2 of 2: malate synthase (EC 2.3.3.9). Genes: glcB (S7S_08850, A0A0B4XIQ9)
  glyoxylate + acetyl-CoA + H2O = (S)-malate + CoA + H(+) [RHEA:18181]

Pathway: glyoxylate cycle (carbohydrate metabolism) in Isoalcanivorax pacificus W11-5.
